D-Amino acid metabolism - Clostridiales bacterium FE2010
KEGG pathway cbaf00470
Organism: Clostridiales bacterium FE2010 (Prokaryotes > Bacteria > Clostridia > unclassified Eubacteriales)
Projected from a reference pathway through KEGG orthologs, so not all of it need apply to this organism.
Only part of this genome's gene assignments is listed here.
Class: Metabolism > Metabolism of other amino acids

Reactions
L-Histidine <=> D-Histidine (R12313, EC 5.1.1.24). Catalysed by histidine racemase: JS518_08295.
L-Arginine <=> D-Arginine (R00567, EC 5.1.1.10). Catalysed by amino-acid racemase: JS518_09490.
L-Alanine <=> D-Alanine (R00401, EC 5.1.1.1). Catalysed by alanine racemase: alr (JS518_04620).
D-Alanine => D-Alanyl-D-alanine. ATP + 2 D-Alanine <=> ADP + Orthophosphate + D-Alanyl-D-alanine (R01150, EC 6.3.2.4). Catalysed by D-alanine-D-alanine ligase: JS518_05175.
L-Aspartate <=> D-Aspartate (R00491, EC 5.1.1.13). Catalysed by aspartate racemase: JS518_06485.
L-Glutamine <=> D-Glutamine (R00579, EC 5.1.1.10). Catalysed by amino-acid racemase: JS518_09490.
D-Glutamate => UDP-N-acetylmuramoyl-L-alanyl-D-glutamate. ATP + UDP-N-acetylmuramoyl-L-alanine + D-Glutamate <=> ADP + Orthophosphate + UDP-N-acetylmuramoyl-L-alanyl-D-glutamate (R02783, EC 6.3.2.9). Catalysed by UDP-N-acetylmuramoylalanine--D-glutamate ligase: JS518_02885.
L-Glutamate <=> D-Glutamate (R00260, EC 5.1.1.3). Catalysed by glutamate racemase: murI (JS518_06220).
L-Serine <=> D-Serine (R00589, EC 5.1.1.10). Catalysed by amino-acid racemase: JS518_09490.
L-Ornithine <=> D-Ornithine (R00672, EC 5.1.1.10). Catalysed by amino-acid racemase: JS518_09490.
L-Cysteine <=> D-Cysteine (R00903, EC 5.1.1.10). Catalysed by amino-acid racemase: JS518_09490.
LL-2,6-Diaminoheptanedioate <=> meso-2,6-Diaminoheptanedioate (R02735, EC 5.1.1.7). Catalysed by diaminopimelate epimerase: JS518_03425.
meso-2,6-Diaminoheptanedioate => L-Lysine. meso-2,6-Diaminoheptanedioate <=> L-Lysine + CO2 (R00451, EC 4.1.1.20). Catalysed by diaminopimelate decarboxylase: JS518_13310.
L-Lysine <=> D-Lysine (R00460, EC 5.1.1.10). Catalysed by amino-acid racemase: JS518_09490.
